Lipoic acid metabolism - Tremella mesenterica
KEGG pathway tms00785
Organism: Tremella mesenterica (Eukaryotes > Fungi > Basidiomycetes > Tremellomycetes)
Projected from a reference pathway through KEGG orthologs, so not all of it need apply to this organism.
Class: Metabolism > Metabolism of cofactors and vitamins

## Pyruvate oxidation, pyruvate => acetyl-CoA (module M00307, complete in this genome)
Step 1: Pyruvate + Thiamin diphosphate => 2-(alpha-Hydroxyethyl)thiamine diphosphate. Pyruvate + Thiamin diphosphate <=> 2-(alpha-Hydroxyethyl)thiamine diphosphate + CO2 (R00014, EC 1.2.4.1). Catalysed by pyruvate dehydrogenase E1 component subunit alpha: TREMEDRAFT_44393; pyruvate dehydrogenase E1 component subunit beta: TREMEDRAFT_73309.
Step 2: 2-(alpha-Hydroxyethyl)thiamine diphosphate + Enzyme N6-(lipoyl)lysine <=> [Dihydrolipoyllysine-residue acetyltransferase] S-acetyldihydrolipoyllysine + Thiamin diphosphate (R03270, EC 1.2.4.1). Catalysed by pyruvate dehydrogenase E1 component subunit alpha: TREMEDRAFT_44393; pyruvate dehydrogenase E1 component subunit beta: TREMEDRAFT_73309.
Step 3: [Dihydrolipoyllysine-residue acetyltransferase] S-acetyldihydrolipoyllysine => Acetyl-CoA + Enzyme N6-(dihydrolipoyl)lysine. Acetyl-CoA + Enzyme N6-(dihydrolipoyl)lysine <=> CoA + [Dihydrolipoyllysine-residue acetyltransferase] S-acetyldihydrolipoyllysine (R02569, EC 2.3.1.12). Catalysed by pyruvate dehydrogenase E2 component (dihydrolipoyllysine-residue acetyltransferase): TREMEDRAFT_74672.
- Alternative to steps 1-3: Pyruvate => Acetyl-CoA. Pyruvate + CoA + NAD+ <=> Acetyl-CoA + CO2 + NADH + H+ (R00209, EC 1.2.1.104). Catalysed by pyruvate dehydrogenase E1 component subunit alpha: TREMEDRAFT_44393; pyruvate dehydrogenase E1 component subunit beta: TREMEDRAFT_73309; dihydrolipoyl dehydrogenase: TREMEDRAFT_39666; pyruvate dehydrogenase E2 component (dihydrolipoyllysine-residue acetyltransferase): TREMEDRAFT_74672.
Step 4: Enzyme N6-(dihydrolipoyl)lysine <=> Enzyme N6-(lipoyl)lysine. Enzyme N6-(dihydrolipoyl)lysine + NAD+ <=> Enzyme N6-(lipoyl)lysine + NADH + H+ (R07618, EC 1.8.1.4). Catalysed by dihydrolipoyl dehydrogenase: TREMEDRAFT_39666.

## Glycine cleavage system (module M00621, complete in this genome)
Step 1: Glycine + Lipoylprotein <=> [Protein]-S8-aminomethyldihydrolipoyllysine + CO2 (R03425, EC 1.4.4.2). Catalysed by glycine cleavage system P protein (glycine dehydrogenase): TREMEDRAFT_72391.
Step 2: [Protein]-S8-aminomethyldihydrolipoyllysine + Tetrahydrofolate <=> Dihydrolipoylprotein + 5,10-Methylenetetrahydrofolate + Ammonia (R04125, EC 2.1.2.10). Catalysed by glycine cleavage system T protein (aminomethyltransferase): TREMEDRAFT_70618.
Step 3: Dihydrolipoylprotein <=> Lipoylprotein. Dihydrolipoylprotein + NAD+ <=> Lipoylprotein + NADH + H+ (R03815, EC 1.8.1.4). Catalysed by dihydrolipoyl dehydrogenase: TREMEDRAFT_39666.
Step 4: From the substrate of step 2: Glycine + Tetrahydrofolate => Ammonia + 5,10-Methylenetetrahydrofolate. Glycine + Tetrahydrofolate + NAD+ <=> 5,10-Methylenetetrahydrofolate + Ammonia + CO2 + NADH + H+ (R01221, EC 1.4.1.27). Catalysed by glycine cleavage system P protein (glycine dehydrogenase): TREMEDRAFT_72391; dihydrolipoyl dehydrogenase: TREMEDRAFT_39666; glycine cleavage system T protein (aminomethyltransferase): TREMEDRAFT_70618; glycine cleavage system H protein: TREMEDRAFT_33439.

## Lipoic acid biosynthesis, eukaryotes, octanoyl-ACP => dihydrolipoyl-H (module M00882, complete in this genome)
Step 1: Octanoyl-[acp] => [Glycine cleavage system H]-N6-octanoyl-L-lysine. Octanoyl-[acp] + Glycine cleavage system H <=> [Glycine cleavage system H]-N6-octanoyl-L-lysine + Acyl-carrier protein (R12428, EC 2.3.1.181). Catalysed by lipoyl(octanoyl) transferase 2: TREMEDRAFT_18004.
Step 2: [Glycine cleavage system H]-N6-octanoyl-L-lysine => Dihydrolipoylprotein. [Glycine cleavage system H]-N6-octanoyl-L-lysine + [Fe-S] cluster scaffold protein carrying a [4Fe-4S]2+ cluster + 2 S-Adenosyl-L-methionine + 2 Reduced [2Fe-2S] ferredoxin + 8 H+ <=> Dihydrolipoylprotein + [Fe-S] cluster scaffold protein + 2 Hydrogen sulfide + 4 Fe2+ + 2 L-Methionine + 2 5'-Deoxyadenosine + 2 Oxidized [2Fe-2S] ferredoxin (R12424, EC 2.8.1.8). Catalysed by lipoyl synthase: TREMEDRAFT_68081.

## Further reactions
- [Lipoyl-carrier protein E2]-N6-octanoyl-L-lysine => Enzyme N6-(dihydrolipoyl)lysine. [Lipoyl-carrier protein E2]-N6-octanoyl-L-lysine + [Fe-S] cluster scaffold protein carrying a [4Fe-4S]2+ cluster + 2 S-Adenosyl-L-methionine + 2 Reduced [2Fe-2S] ferredoxin + 8 H+ <=> Enzyme N6-(dihydrolipoyl)lysine + [Fe-S] cluster scaffold protein + 2 Hydrogen sulfide + 4 Fe2+ + 2 L-Methionine + 2 5'-Deoxyadenosine + 2 Oxidized [2Fe-2S] ferredoxin (R12423, EC 2.8.1.8). Catalysed by lipoyl synthase: TREMEDRAFT_68081.
- Links Enzyme N6-(dihydrolipoyl)lysine + 2-Methylpropanoyl-CoA and [Dihydrolipoyllysine-residue (2-methylpropanoyl)transferase] S-(2-methylpropanoyl)dihydrolipoyllysine. 2-Methylpropanoyl-CoA + Enzyme N6-(dihydrolipoyl)lysine <=> CoA + [Dihydrolipoyllysine-residue (2-methylpropanoyl)transferase] S-(2-methylpropanoyl)dihydrolipoyllysine (R02662, EC 2.3.1.168). Catalysed by 2-oxoisovalerate dehydrogenase E2 component (dihydrolipoyl transacylase): TREMEDRAFT_45044.
- Links Enzyme N6-(dihydrolipoyl)lysine + (S)-2-Methylbutanoyl-CoA and [Dihydrolipoyllysine-residue (2-methylpropanoyl)transferase] S-(2-methylbutanoyl)dihydrolipoyllysine. (S)-2-Methylbutanoyl-CoA + Enzyme N6-(dihydrolipoyl)lysine <=> CoA + [Dihydrolipoyllysine-residue (2-methylpropanoyl)transferase] S-(2-methylbutanoyl)dihydrolipoyllysine (R03174, EC 2.3.1.168). Catalysed by 2-oxoisovalerate dehydrogenase E2 component (dihydrolipoyl transacylase): TREMEDRAFT_45044.
- Links Enzyme N6-(dihydrolipoyl)lysine + 3-Methylbutanoyl-CoA and [Dihydrolipoyllysine-residue (2-methylpropanoyl)transferase] S-(3-methylbutanoyl)dihydrolipoyllysine. 3-Methylbutanoyl-CoA + Enzyme N6-(dihydrolipoyl)lysine <=> CoA + [Dihydrolipoyllysine-residue (2-methylpropanoyl)transferase] S-(3-methylbutanoyl)dihydrolipoyllysine (R04097, EC 2.3.1.168). Catalysed by 2-oxoisovalerate dehydrogenase E2 component (dihydrolipoyl transacylase): TREMEDRAFT_45044.
- 2-Oxoglutarate + Thiamin diphosphate => 3-Carboxy-1-hydroxypropyl-ThPP. 2-Oxoglutarate + Thiamin diphosphate <=> 3-Carboxy-1-hydroxypropyl-ThPP + CO2 (R00621, EC 1.2.4.2). Catalysed by 2-oxoglutarate dehydrogenase E1 component: TREMEDRAFT_39155.
- 3-Carboxy-1-hydroxypropyl-ThPP + Enzyme N6-(lipoyl)lysine <=> [Dihydrolipoyllysine-residue succinyltransferase] S-succinyldihydrolipoyllysine + Thiamin diphosphate (R03316, EC 1.2.4.2). Catalysed by 2-oxoglutarate dehydrogenase E1 component: TREMEDRAFT_39155.
- Links Thiamin diphosphate + 3-Methyl-2-oxobutanoic acid and 2-Methyl-1-hydroxypropyl-ThPP. 3-Methyl-2-oxobutanoic acid + Thiamin diphosphate <=> 2-Methyl-1-hydroxypropyl-ThPP + CO2 (R07599, EC 1.2.4.4). Catalysed by 2-oxoisovalerate dehydrogenase E1 component subunit alpha: TREMEDRAFT_27686; 2-oxoisovalerate dehydrogenase E1 component subunit beta: TREMEDRAFT_29051.
- Links 2-Methyl-1-hydroxypropyl-ThPP + Enzyme N6-(lipoyl)lysine and Thiamin diphosphate + [Dihydrolipoyllysine-residue (2-methylpropanoyl)transferase] S-(2-methylpropanoyl)dihydrolipoyllysine. 2-Methyl-1-hydroxypropyl-ThPP + Enzyme N6-(lipoyl)lysine <=> [Dihydrolipoyllysine-residue (2-methylpropanoyl)transferase] S-(2-methylpropanoyl)dihydrolipoyllysine + Thiamin diphosphate (R07600, EC 1.2.4.4). Catalysed by 2-oxoisovalerate dehydrogenase E1 component subunit alpha: TREMEDRAFT_27686; 2-oxoisovalerate dehydrogenase E1 component subunit beta: TREMEDRAFT_29051.
- Links Thiamin diphosphate + 4-Methyl-2-oxopentanoate and 3-Methyl-1-hydroxybutyl-ThPP. 4-Methyl-2-oxopentanoate + Thiamin diphosphate <=> 3-Methyl-1-hydroxybutyl-ThPP + CO2 (R07601, EC 1.2.4.4). Catalysed by 2-oxoisovalerate dehydrogenase E1 component subunit alpha: TREMEDRAFT_27686; 2-oxoisovalerate dehydrogenase E1 component subunit beta: TREMEDRAFT_29051.
- Links 3-Methyl-1-hydroxybutyl-ThPP + Enzyme N6-(lipoyl)lysine and Thiamin diphosphate + [Dihydrolipoyllysine-residue (2-methylpropanoyl)transferase] S-(3-methylbutanoyl)dihydrolipoyllysine. 3-Methyl-1-hydroxybutyl-ThPP + Enzyme N6-(lipoyl)lysine <=> [Dihydrolipoyllysine-residue (2-methylpropanoyl)transferase] S-(3-methylbutanoyl)dihydrolipoyllysine + Thiamin diphosphate (R07602, EC 1.2.4.4). Catalysed by 2-oxoisovalerate dehydrogenase E1 component subunit alpha: TREMEDRAFT_27686; 2-oxoisovalerate dehydrogenase E1 component subunit beta: TREMEDRAFT_29051.
- Links Thiamin diphosphate + (S)-3-Methyl-2-oxopentanoic acid and 2-Methyl-1-hydroxybutyl-ThPP. (S)-3-Methyl-2-oxopentanoic acid + Thiamin diphosphate <=> 2-Methyl-1-hydroxybutyl-ThPP + CO2 (R07603, EC 1.2.4.4). Catalysed by 2-oxoisovalerate dehydrogenase E1 component subunit alpha: TREMEDRAFT_27686; 2-oxoisovalerate dehydrogenase E1 component subunit beta: TREMEDRAFT_29051.
- Links 2-Methyl-1-hydroxybutyl-ThPP + Enzyme N6-(lipoyl)lysine and Thiamin diphosphate + [Dihydrolipoyllysine-residue (2-methylpropanoyl)transferase] S-(2-methylbutanoyl)dihydrolipoyllysine. 2-Methyl-1-hydroxybutyl-ThPP + Enzyme N6-(lipoyl)lysine <=> [Dihydrolipoyllysine-residue (2-methylpropanoyl)transferase] S-(2-methylbutanoyl)dihydrolipoyllysine + Thiamin diphosphate (R07604, EC 1.2.4.4). Catalysed by 2-oxoisovalerate dehydrogenase E1 component subunit alpha: TREMEDRAFT_27686; 2-oxoisovalerate dehydrogenase E1 component subunit beta: TREMEDRAFT_29051.
- Thiamin diphosphate + 2-Oxoadipate => 4-Carboxy-1-hydroxybutyryl-ThPP. 2-Oxoadipate + Thiamin diphosphate <=> 4-Carboxy-1-hydroxybutyryl-ThPP + CO2 (R13166, EC 1.2.4.-). Catalysed by 2-oxoadipate dehydrogenase E1 component: TREMEDRAFT_39360.
- 4-Carboxy-1-hydroxybutyryl-ThPP + Enzyme N6-(lipoyl)lysine <=> [Dihydrolipoyllysine-residue succinyltransferase] S-glutaryldihydrolipoyllysine + Thiamin diphosphate (R13167, EC 1.2.4.-). Catalysed by 2-oxoadipate dehydrogenase E1 component: TREMEDRAFT_39360.
- [Dihydrolipoyllysine-residue succinyltransferase] S-glutaryldihydrolipoyllysine => Enzyme N6-(dihydrolipoyl)lysine + Glutaryl-CoA. Glutaryl-CoA + Enzyme N6-(dihydrolipoyl)lysine <=> CoA + [Dihydrolipoyllysine-residue succinyltransferase] S-glutaryldihydrolipoyllysine (R02571, EC 2.3.1.61). Catalysed by 2-oxoglutarate dehydrogenase E2 component (dihydrolipoamide succinyltransferase): TREMEDRAFT_39108.
- [Dihydrolipoyllysine-residue succinyltransferase] S-succinyldihydrolipoyllysine => Succinyl-CoA + Enzyme N6-(dihydrolipoyl)lysine. Succinyl-CoA + Enzyme N6-(dihydrolipoyl)lysine <=> CoA + [Dihydrolipoyllysine-residue succinyltransferase] S-succinyldihydrolipoyllysine (R02570, EC 2.3.1.61). Catalysed by 2-oxoglutarate dehydrogenase E2 component (dihydrolipoamide succinyltransferase): TREMEDRAFT_39108.
- (R)-Lipoate => Lipoyl-AMP. ATP + (R)-Lipoate <=> Diphosphate + Lipoyl-AMP (R07770, EC 6.3.1.20). Catalysed by lipoate---protein ligase: TREMEDRAFT_30736.
- Octanoic acid => [Lipoyl-carrier protein E2]-N6-octanoyl-L-lysine. ATP + Octanoic acid + Lipoyl-carrier protein E2 <=> [Lipoyl-carrier protein E2]-N6-octanoyl-L-lysine + AMP + Diphosphate (R12429, EC 6.3.1.20). Catalysed by lipoate---protein ligase: TREMEDRAFT_30736.
- (R)-Lipoate => Lipoylprotein. ATP + (R)-Lipoate + Glycine cleavage system H <=> Lipoylprotein + AMP + Diphosphate (R12433, EC 6.3.1.20). Catalysed by lipoate---protein ligase: TREMEDRAFT_30736.
- Dihydrolipoate => Dihydrolipoyl-AMP. ATP + Dihydrolipoate <=> Dihydrolipoyl-AMP + Diphosphate (R12434). Catalysed by lipoate---protein ligase: TREMEDRAFT_30736.
- (R)-Lipoate => Enzyme N6-(lipoyl)lysine. ATP + (R)-Lipoate + Lipoyl-carrier protein E2 <=> Enzyme N6-(lipoyl)lysine + AMP + Diphosphate (R12449, EC 6.3.1.20). Catalysed by lipoate---protein ligase: TREMEDRAFT_30736.

## Modules complete in this genome
- Glycine cleavage system (M00621)
- Pyruvate oxidation, pyruvate => acetyl-CoA (M00307)
- Lipoic acid biosynthesis, eukaryotes, octanoyl-ACP => dihydrolipoyl-H (M00882)
